Inositol phosphate metabolism - Catenulispora acidiphila
KEGG pathway cai00562
Organism: Catenulispora acidiphila (Prokaryotes > Bacteria > Actinomycetota > Catenulispora)
Projected from a reference pathway through KEGG orthologs, so not all of it need apply to this organism.
Class: Metabolism > Carbohydrate metabolism

Reactions:
* 1-Phosphatidyl-D-myo-inositol => Inositol 1-phosphate. 1-Phosphatidyl-D-myo-inositol + H2O <=> Inositol 1-phosphate + 1,2-Diacyl-sn-glycerol (R03332, EC 3.1.4.3, 4.6.1.13). Catalysed by phospholipase C: Caci_0180, Caci_0605, Caci_3844, Caci_5107, Caci_5955, Caci_7366, Caci_7483; 1-phosphatidylinositol phosphodiesterase: Caci_6736.
* myo-Inositol <=> 2,4,6/3,5-Pentahydroxycyclohexanone. myo-Inositol + NAD+ <=> 2,4,6/3,5-Pentahydroxycyclohexanone + NADH + H+ (R01183, EC 1.1.1.18). Catalysed by myo-inositol 2-dehydrogenase / D-chiro-inositol 1-dehydrogenase: Caci_4486.
* 2,4,6/3,5-Pentahydroxycyclohexanone <=> 3D-3,5/4-Trihydroxycyclohexane-1,2-dione. 2,4,6/3,5-Pentahydroxycyclohexanone <=> 3D-3,5/4-Trihydroxycyclohexane-1,2-dione + H2O (R02782, EC 4.2.1.44). Catalysed by inosose dehydratase: Caci_1717, Caci_4487.
* 3D-3,5/4-Trihydroxycyclohexane-1,2-dione => 5-Deoxy-D-glucuronate. 3D-3,5/4-Trihydroxycyclohexane-1,2-dione + H2O <=> 5-Deoxy-D-glucuronate (R08603, EC 3.7.1.22). Catalysed by 3D-(3,5/4)-trihydroxycyclohexane-1,2-dione acylhydrolase (decyclizing): Caci_4491.
* 5-Deoxy-D-glucuronate <=> 2-Deoxy-5-keto-D-gluconic acid (R08503, EC 5.3.1.30). Catalysed by 5-deoxy-glucuronate isomerase: Caci_1724.
* 2-Deoxy-5-keto-D-gluconic acid => 2-Deoxy-5-keto-D-gluconic acid 6-phosphate. 2-Deoxy-5-keto-D-gluconic acid + ATP <=> 2-Deoxy-5-keto-D-gluconic acid 6-phosphate + ADP (R05661, EC 2.7.1.92). Catalysed by 5-dehydro-2-deoxygluconokinase: Caci_4488.
* 3-Oxopropanoate => Acetyl-CoA. 3-Oxopropanoate + CoA + NAD+ <=> Acetyl-CoA + CO2 + NADH + H+ (R00705, EC 1.2.1.18, 1.2.1.27). Catalysed by malonate-semialdehyde dehydrogenase (acetylating) / methylmalonate-semialdehyde dehydrogenase: Caci_7087.
* 3-Oxopropanoate => Acetyl-CoA. 3-Oxopropanoate + CoA + NADP+ <=> Acetyl-CoA + CO2 + NADPH + H+ (R00706, EC 1.2.1.18). Catalysed by malonate-semialdehyde dehydrogenase (acetylating) / methylmalonate-semialdehyde dehydrogenase: Caci_7087.
* Glycerone phosphate => D-Glyceraldehyde 3-phosphate. D-Glyceraldehyde 3-phosphate <=> Glycerone phosphate (R01015, EC 5.3.1.1). Catalysed by triosephosphate isomerase (TIM): Caci_5606.
* 1D-myo-Inositol 3-phosphate => 1-Phosphatidyl-1D-myo-inositol 3-phosphate. 1D-myo-Inositol 3-phosphate + CDP-diacylglycerol <=> 1-Phosphatidyl-1D-myo-inositol 3-phosphate + CMP (R13328, EC 2.7.8.-). Catalysed by phosphatidylinositol phosphate synthase: Caci_2343.
* D-Glucose 6-phosphate <=> 1D-myo-Inositol 3-phosphate (R07324, EC 5.5.1.4). Catalysed by myo-inositol-1-phosphate synthase: Caci_0347.
* 1D-chiro-Inositol <=> 1-Keto-D-chiro-inositol. 1D-chiro-Inositol + NAD+ <=> 1-Keto-D-chiro-inositol + NADH + H+ (R09951, EC 1.1.1.369). Catalysed by myo-inositol 2-dehydrogenase / D-chiro-inositol 1-dehydrogenase: Caci_4486.

Other genes on the map:
* Caci_6259: phosphatidylinositol-3-phosphatase [K21302; EC 3.1.3.64]
